Phosphatidylinositol signaling pathway in Ifrita kowaldi

Class: Signal transduction. Proteins placed by automatic annotation (unreviewed entries).

Member. Genes: Inpp4a (IFRKOW_R13674, A0A7K6PJH1)
  1D-myo-inositol 3,4-bisphosphate + H2O = 1D-myo-inositol 3-phosphate + phosphate [RHEA:43388]
  1D-myo-inositol 1,3,4-trisphosphate + H2O = 1D-myo-inositol 1,3-bisphosphate + phosphate [RHEA:43392]
